One subsystem of AGORA2 Aliivibrio fischeri MJ11, a genome-scale metabolic model of Aliivibrio fischeri MJ11, version 2.01: 6 reactions and 12 genes.

- Acetoacetate + ATP + CoA → Acetoacetyl-CoA + AMP + Diphosphate in the cytosol. Acetoacetyl Coenzyme A:Acetate Coa-Transferase (EC 6.2.1.16), encoded by (Aliivibrio_fischeri_MJ11__.RAST.CDS.522 or Aliivibrio_fischeri_MJ11__.RAST.CDS.2304 or Aliivibrio_fischeri_MJ11__.RAST.CDS.2296 or Aliivibrio_fischeri_MJ11__.RAST.CDS.1770) and unknown gene.
- (Z)-but-2-ene-1,2,3-tricarboxylate + H2O ⇌ (2S,3R)-3-hydroxybutane-1,2,3-tricarboxylate in the cytosol. 2-Methylisocitrate Dehydratase (EC 4.2.1.99), encoded by Aliivibrio_fischeri_MJ11__.RAST.CDS.2202.
- 2-Oxobutanoate + CoA → Formate + Propanoyl-CoA in the cytosol. 2-Oxobutanoate formate lyase (EC 2.3.1.54), encoded by Aliivibrio_fischeri_MJ11__.RAST.CDS.2160 or Aliivibrio_fischeri_MJ11__.RAST.CDS.1648 or Aliivibrio_fischeri_MJ11__.RAST.CDS.2783.
- phosphate + Propanoyl-CoA → CoA + Propanoyl phosphate in the cytosol. Phosphate acetyltransferase (EC 2.3.1.8), encoded by Aliivibrio_fischeri_MJ11__.RAST.CDS.830.
- ADP + Propanoyl phosphate ⇌ ATP + Propionate in the cytosol. Propionate kinase (EC 2.7.2.1), encoded by Aliivibrio_fischeri_MJ11__.RAST.CDS.3512 or Aliivibrio_fischeri_MJ11__.RAST.CDS.831.
- ATP + CoA + Propionate → ADP + phosphate + Propanoyl-CoA in the cytosol. Acetate Coenzyme A Ligase (ADP-Forming) (EC 6.2.1.13), encoded by Aliivibrio_fischeri_MJ11__.RAST.CDS.2423 and unknown gene.

Genes: Aliivibrio_fischeri_MJ11__.RAST.CDS.522, Aliivibrio_fischeri_MJ11__.RAST.CDS.2304, Aliivibrio_fischeri_MJ11__.RAST.CDS.2296, Aliivibrio_fischeri_MJ11__.RAST.CDS.1770, Aliivibrio_fischeri_MJ11__.RAST.CDS.2423, Aliivibrio_fischeri_MJ11__.RAST.CDS.2202, Aliivibrio_fischeri_MJ11__.RAST.CDS.2160, Aliivibrio_fischeri_MJ11__.RAST.CDS.1648, Aliivibrio_fischeri_MJ11__.RAST.CDS.2783, Aliivibrio_fischeri_MJ11__.RAST.CDS.3512, Aliivibrio_fischeri_MJ11__.RAST.CDS.831, Aliivibrio_fischeri_MJ11__.RAST.CDS.830

Subsystem: Propanoate metabolism